Pathway: Fructose and mannose metabolism - Cytobacillus dafuensis
KEGG pathway bda00051
Organism: Cytobacillus dafuensis (Prokaryotes > Bacteria > Bacilli > Cytobacillus)
Derived from the reference map by orthology, which does not show that the pathway is active here.
Only part of this genome's gene assignments is listed here.
Class: Metabolism > Carbohydrate metabolism

Reactions
* D-Fructose 6-phosphate => D-Fructose 1,6-bisphosphate. ATP + D-Fructose 6-phosphate <=> ADP + D-Fructose 1,6-bisphosphate (R00756, EC 2.7.1.11). Catalysed by 6-phosphofructokinase 1: pfkA (FSZ17_17465).
* D-Fructose 1,6-bisphosphate => D-Fructose 6-phosphate. D-Fructose 1,6-bisphosphate + H2O <=> D-Fructose 6-phosphate + Orthophosphate (R00762, EC 3.1.3.11). Catalysed by fructose-1,6-bisphosphatase II: glpX (FSZ17_22080).
* D-Glyceraldehyde 3-phosphate <=> Glycerone phosphate (R01015, EC 5.3.1.1). Catalysed by triosephosphate isomerase (TIM): FSZ17_20865.
* L-Fuculose 1-phosphate => (S)-Lactaldehyde + Glycerone phosphate. L-Fuculose 1-phosphate <=> Glycerone phosphate + (S)-Lactaldehyde (R02262, EC 4.1.2.17). Catalysed by L-fuculose-phosphate aldolase: FSZ17_13235.
* D-Allose 6-phosphate <=> D-Allulose 6-phosphate (R09030, EC 5.3.1.6). Catalysed by ribose 5-phosphate isomerase B: rpiB (FSZ17_22000).
